5-phospho-alpha-D-ribose 1-diphosphate biosynthesis in Polynucleobacter kasalickyi

Class: Metabolic intermediate biosynthesis. Proteins placed by automatic annotation (unreviewed entries).

Sub-pathway: 5-phospho-alpha-D-ribose 1-diphosphate from D-ribose 5-phosphate (route I)
Step 1 of 1: ribose-phosphate diphosphokinase (EC 2.7.6.1). Genes: prs (SAMN06296008_11020, A0A1W2AQL2)
  D-ribose 5-phosphate + ATP = 5-phospho-alpha-D-ribose 1-diphosphate + AMP + H(+) [RHEA:15609]
